Glycolysis in Halosimplex rubrum

Class: Carbohydrate degradation. Proteins placed by automatic annotation (unreviewed entries).

Sub-pathway: D-glyceraldehyde 3-phosphate and glycerone phosphate from D-glucose
Step 2 of 4: glucose-6-phosphate isomerase (EC 5.3.1.9). Genes: pgi (HZS55_05100, A0A7D5P811)
  alpha-D-glucose 6-phosphate = beta-D-fructose 6-phosphate [RHEA:11816]

Sub-pathway: D-glyceraldehyde 3-phosphate from glycerone phosphate
Step 1 of 1: triose-phosphate isomerase (EC 5.3.1.1). Genes: tpiA (HZS55_15210, A0A7D5T7S9)
  D-glyceraldehyde 3-phosphate = dihydroxyacetone phosphate [RHEA:18585]

Sub-pathway: pyruvate from D-glyceraldehyde 3-phosphate
Step 1 of 5: glyceraldehyde-3-phosphate dehydrogenase (phosphorylating) (EC 1.2.1.12); glyceraldehyde-3-phosphate dehydrogenase (NAD(P)(+)) (phosphorylating) (EC 1.2.1.59). Genes: gap (HZS55_21670, A0A7D5PC94)
  D-glyceraldehyde 3-phosphate + phosphate + NAD(+) = (2R)-3-phospho-glyceroyl phosphate + NADH + H(+) [RHEA:10300]
  D-glyceraldehyde 3-phosphate + phosphate + NADP(+) = (2R)-3-phospho-glyceroyl phosphate + NADPH + H(+) [RHEA:10296]
Step 2 of 5: phosphoglycerate kinase (EC 2.7.2.3). Genes: pgk (HZS55_21655, A0A7D5P3B8)
  (2R)-3-phosphoglycerate + ATP = (2R)-3-phospho-glyceroyl phosphate + ADP [RHEA:14801]
Step 3 of 5: phosphoglycerate mutase (2,3-diphosphoglycerate-dependent) (EC 5.4.2.11); phosphoglycerate mutase (2,3-diphosphoglycerate-independent) (EC 5.4.2.12). Genes: gpmI (HZS55_03810, A0A7D5P3C4)
  (2R)-2-phosphoglycerate = (2R)-3-phosphoglycerate [RHEA:15901]
Step 4 of 5: phosphopyruvate hydratase (EC 4.2.1.11). Genes: eno (HZS55_19105, A0A7D5T7T2)
  (2R)-2-phosphoglycerate = phosphoenolpyruvate + H2O [RHEA:10164]
Step 5 of 5: pyruvate kinase (EC 2.7.1.40). Genes: pyk (HZS55_16450, A0A7D5P1L9)
  pyruvate + ATP = phosphoenolpyruvate + ADP + H(+) [RHEA:18157]
